Enzyme classification
Physcomitrium patens, MapMan bin assignment (MapMan store resource 542)

Identifier: 50
Child terms with annotated genes: Enzyme classification > EC_1 oxidoreductases (230); Enzyme classification > EC_2 transferases (480); Enzyme classification > EC_3 hydrolases (171); Enzyme classification > EC_4 lyases (30); Enzyme classification > EC_5 isomerases (17); Enzyme classification > EC_6 ligases (13)

Enzyme classification > EC_1 oxidoreductases (230):
pp3c10_13280v3.1, pp3c10_2540v3.1, pp3c10_6670v3.1, pp3c11_11400v3.1, pp3c11_25890v3.1, pp3c11_470v3.1, pp3c11_5120v3.1, pp3c11_6580v3.1, pp3c11_7270v3.1, pp3c11_7340v3.1, pp3c12_14480v3.1, pp3c12_18540v3.1, pp3c12_23240v3.1, pp3c12_25250v3.1, pp3c12_2540v3.1, pp3c12_2640v3.1, pp3c12_5070v3.1, pp3c12_5820v3.1, pp3c12_6560v3.1, pp3c12_8440v3.1, pp3c13_10330v3.1, pp3c13_14870v3.1, pp3c13_15000v3.1, pp3c13_24510v3.1, pp3c13_6170v3.1,
pp3c14_10640v3.1, pp3c14_14330v3.1, pp3c14_26420v3.1, pp3c14_4770v3.1, pp3c14_7330v3.1, pp3c15_11110v3.1, pp3c15_12980v3.1, pp3c15_12990v3.1, pp3c15_13020v3.1, pp3c15_13040v3.1, pp3c15_19050v3.1, pp3c15_21450v3.1, pp3c15_23510v3.1, pp3c15_4030v3.1, pp3c16_11630v3.1, pp3c16_11720v3.1, pp3c16_1190v3.1, pp3c16_12680v3.1, pp3c16_20080v3.1, pp3c16_21250v3.1, pp3c16_23740v3.1, pp3c16_25140v3.1, pp3c16_4060v3.1, pp3c16_4070v3.1, pp3c16_5820v3.1,
pp3c16_630v3.1, pp3c16_8120v3.1, pp3c16_9590v3.1, pp3c16_9800v3.1, pp3c17_14010v3.1, pp3c17_16260v3.1, pp3c17_21100v3.1, pp3c17_21350v3.1, pp3c17_21950v3.1, pp3c17_23940v3.1, pp3c17_4180v3.1, pp3c17_5710v3.1, pp3c17_5720v3.1, pp3c17_7090v3.1, pp3c17_7560v3.1, pp3c18_11200v3.1, pp3c18_12770v3.1, pp3c18_1450v3.1, pp3c18_21260v3.1, pp3c18_3460v3.1, pp3c18_7530v3.1, pp3c18_7580v3.1, pp3c18_7600v3.1, pp3c19_11220v3.1, pp3c19_20510v3.1,
pp3c19_9470v3.1, pp3c19_9770v3.1, pp3c1_13930v3.1, pp3c1_14540v3.1, pp3c1_23370v3.1, pp3c1_23870v3.1, pp3c1_26200v3.1, pp3c1_31910v3.1, pp3c1_33340v3.1, pp3c1_38740v3.1, pp3c1_39440v3.1, pp3c1_39700v3.1, pp3c1_40480v3.1, pp3c1_4180v3.1, pp3c1_540v3.1, pp3c1_6990v3.1, pp3c20_14410v3.1, pp3c20_14450v3.1, pp3c20_14530v3.1, pp3c20_21820v3.1, pp3c20_21833v3.1, pp3c20_21960v3.1, pp3c20_22810v3.1, pp3c20_5060v3.1, pp3c20_5670v3.1,
pp3c20_5880v3.1, pp3c21_10970v3.1, pp3c21_1290v3.1, pp3c21_14810v3.1, pp3c21_19760v3.1, pp3c21_20770v3.1, pp3c21_20850v3.1, pp3c21_9750v3.1, pp3c22_15660v3.1, pp3c22_19580v3.1, pp3c23_11630v3.1, pp3c23_14310v3.1, pp3c23_20200v3.1, pp3c23_20810v3.1, pp3c23_22290v3.1, pp3c23_4600v3.1, pp3c23_6470v3.1, pp3c23_6540v3.1, pp3c24_15320v3.1, pp3c24_15550v3.1, pp3c24_15670v3.1, pp3c24_15730v3.1, pp3c24_16410v3.1, pp3c24_17830v3.1, pp3c24_18890v3.1,
pp3c25_13110v3.1, pp3c25_13970v3.1, pp3c25_15450v3.1, pp3c25_3070v3.1, pp3c25_4320v3.1, pp3c25_4690v3.1, pp3c25_5510v3.1, pp3c25_8200v3.1, pp3c25_9570v3.1, pp3c26_6560v3.1, pp3c26_8090v3.1, pp3c27_4400v3.1, pp3c27_4440v3.1, pp3c27_4790v3.1, pp3c27_4820v3.1, pp3c27_5310v3.1, pp3c27_5460v3.1, pp3c27_8510v3.1, pp3c2_10530v3.1, pp3c2_17920v3.1, pp3c2_19610v3.1, pp3c2_24000v3.1, pp3c2_30580v3.1, pp3c2_37410v3.1, pp3c2_890v3.1,
pp3c3_14940v3.1, pp3c3_17360v3.1, pp3c3_17840v3.1, pp3c3_18710v3.1, pp3c3_18720v3.1, pp3c3_20750v3.1, pp3c3_2130v3.1, pp3c3_23550v3.1, pp3c3_23630v3.1, pp3c3_26120v3.1, pp3c3_3050v3.1, pp3c3_32210v3.1, pp3c3_32410v3.1, pp3c3_32650v3.1, pp3c4_10250v3.1, pp3c4_15600v3.1, pp3c4_18080v3.1, pp3c4_18160v3.1, pp3c4_2230v3.1, pp3c4_22990v3.1, pp3c4_26051v3.1, pp3c4_30340v3.1, pp3c4_30670v3.1, pp3c4_3409v3.1, pp3c4_3410v3.1,
pp3c4_9450v3.1, pp3c5_13180v3.1, pp3c5_14800v3.1, pp3c5_19590v3.1, pp3c5_20480v3.1, pp3c5_23300v3.1, pp3c5_23450v3.1, pp3c5_2410v3.1, pp3c5_25140v3.1, pp3c5_2740v3.1, pp3c5_4920v3.1, pp3c5_6220v3.1, pp3c5_7340v3.1, pp3c5_760v3.1, pp3c6_1160v3.1, pp3c6_15280v3.1, pp3c6_18860v3.1, pp3c6_19010v3.1, pp3c6_19140v3.1, pp3c6_22580v3.1, pp3c6_24400v3.1, pp3c6_3290v3.1, pp3c6_400v3.1, pp3c6_5720v3.1, pp3c6_5830v3.1,
pp3c6_6220v3.1, pp3c6_770v3.1, pp3c6_8610v3.1, pp3c7_13350v3.1, pp3c7_15740v3.1, pp3c7_22790v3.1, pp3c7_26600v3.1, pp3c7_27070v3.1, pp3c7_3710v3.1, pp3c7_5170v3.1, pp3c8_15180v3.1, pp3c8_21260v3.1, pp3c8_21600v3.1, pp3c8_3050v3.1, pp3c9_19790v3.1, pp3c9_20580v3.1, pp3c9_2340v3.1, pp3c9_24710v3.1, pp3c9_25700v3.1, pp3c9_25950v3.1, pp3c9_7820v3.1, pp3s124_100v3.1, pp3s30_700v3.1, pp3s30_80v3.1, pp3s32_285v3.1,
pp3s32_470v3.1, pp3s34_681v3.1, pp3s58_150v3.1, pp3s58_340v3.1, pp3s96_80v3.1

Enzyme classification > EC_2 transferases (480):
pp3c13_2950v3.1 pp3c3_19270v3.1 pp3c10_2820v3.1 pp3c6_5930v3.1 pp3c12_25650v3.1 pp3c3_250v3.1 pp3c11_21070v3.1 pp3c1_16430v3.1 pp3c22_3160v3.1 pp3c16_12180v3.1 pp3c12_7730v3.1 pp3c13_3110v3.1 pp3c3_18160v3.1 pp3c25_10500v3.1 pp3c10_2950v3.1 pp3c26_13760v3.1 pp3c6_19200v3.1 pp3c16_5590v3.1 pp3c3_32680v3.1 pp3c5_19530v3.1 pp3c4_18960v3.1 pp3c5_7220v3.1 pp3c21_15570v3.1 pp3c27_6100v3.1 pp3c25_13600v3.1
pp3c25_470v3.1 pp3c2_23960v3.1 pp3c5_2750v3.1 pp3c19_970v3.1 pp3c21_11920v3.1 pp3c11_19160v3.1 pp3c10_25470v3.1 pp3c24_12401v3.1 pp3c3_25390v3.1 pp3c10_15160v3.1 pp3c1_30900v3.1 pp3c4_18510v3.1 pp3c2_27480v3.1 pp3c24_1080v3.1 pp3c6_14940v3.1 pp3c18_2880v3.1 pp3c12_17460v3.1 pp3s34_170v3.1 pp3c2_1350v3.1 pp3c21_610v3.1 pp3c12_21860v3.1 pp3c15_17630v3.1 pp3c13_20590v3.1 pp3c13_21690v3.1 pp3c4_4070v3.1
pp3c8_17920v3.1 pp3c12_14020v3.1 pp3c16_2790v3.1 pp3c6_26540v3.1 pp3c20_20770v3.1 pp3c15_20810v3.1 pp3c1_14640v3.1 pp3c2_4720v3.1 pp3c6_21440v3.1 pp3c1_30940v3.1 pp3c14_20510v3.1 pp3c4_27350v3.1 pp3c8_2360v3.1 pp3c21_11820v3.1 pp3c14_3900v3.1 pp3c14_24840v3.1 pp3c18_21730v3.1 pp3c17_10880v3.1 pp3c16_21720v3.1 pp3c11_1120v3.1 pp3c5_12870v3.1 pp3c20_2460v3.1 pp3c3_7040v3.1 pp3c6_25020v3.1 pp3c5_12431v3.1
pp3c24_11730v3.1 pp3c2_26150v3.1 pp3c4_20780v3.1 pp3c1_11040v3.1 pp3c4_2690v3.1 pp3c2_2170v3.1 pp3c8_13790v3.1 pp3c27_8400v3.1 pp3c4_16210v3.1 pp3c13_2610v3.1 pp3c7_15250v3.1 pp3c22_7200v3.1 pp3c10_3750v3.1 pp3c23_12150v3.1 pp3c11_13930v3.1 pp3c16_21040v3.1 pp3c27_6910v3.1 pp3c10_19680v3.1 pp3c16_14270v3.1 pp3c5_7330v3.1 pp3c10_150v3.1 pp3c23_12020v3.1 pp3c26_8120v3.1 pp3c20_10080v3.1 pp3c17_10060v3.1
pp3c9_13200v3.1 pp3c13_4780v3.1 pp3c10_13310v3.1 pp3c9_2940v3.1 pp3c17_9390v3.1 pp3c22_20640v3.1 pp3c20_16410v3.1 pp3c20_15970v3.1 pp3c3_9790v3.1 pp3c19_11710v3.1 pp3c27_3230v3.1 pp3c26_6220v3.1 pp3c4_5010v3.1 pp3c16_19150v3.1 pp3c11_12200v3.1 pp3c22_6530v3.1 pp3c27_70v3.1 pp3c18_8300v3.1 pp3c3_33210v3.1 pp3c23_15190v3.1 pp3c14_24970v3.1 pp3c7_1030v3.1 pp3c13_2910v3.1 pp3c13_19890v3.1 pp3c8_2150v3.1
pp3c3_3540v3.1 pp3c26_9010v3.1 pp3c16_7870v3.1 pp3c9_13140v3.1 pp3c7_26870v3.1 pp3c14_12460v3.1 pp3c20_6870v3.1 pp3c11_4850v3.1 pp3c21_18290v3.1 pp3c17_5450v3.1 pp3c13_15200v3.1 pp3c5_12370v3.1 pp3c15_17314v3.1 pp3c9_16390v3.1 pp3c22_22930v3.1 pp3c17_20460v3.1 pp3c17_21566v3.1 pp3c2_12960v3.1 pp3c2_31072v3.1 pp3c18_5400v3.1 pp3c24_4230v3.1 pp3c17_20870v3.1 pp3c16_20890v3.1 pp3c13_16480v3.1 pp3c6_5610v3.1
pp3s30_720v3.1 pp3c3_23910v3.1 pp3c3_17010v3.1 pp3c15_16800v3.1 pp3c26_8320v3.1 pp3c2_34890v3.1 pp3c7_12240v3.1 pp3c17_20880v3.1 pp3c11_24850v3.1 pp3c21_14720v3.1 pp3c21_11870v3.1 pp3c2_780v3.1 pp3c3_15550v3.1 pp3c2_1030v3.1 pp3c21_1520v3.1 pp3c21_7380v3.1 pp3c5_12060v3.1 pp3c1_22880v3.1 pp3c6_15790v3.1 pp3c14_25010v3.1 pp3c21_20290v3.1 pp3c18_10980v3.1 pp3c13_15270v3.1 pp3c17_8610v3.1 pp3c15_11760v3.1
pp3c17_19880v3.1 pp3c14_12470v3.1 pp3c21_8270v3.1 pp3c21_8750v3.1 pp3c6_16010v3.1 pp3c7_17397v3.1 pp3c1_10810v3.1 pp3c16_20050v3.1 pp3c8_2160v3.1 pp3c10_3230v3.1 pp3c22_19310v3.1 pp3c13_1180v3.1 pp3c25_5290v3.1 pp3c3_380v3.1 pp3c5_1950v3.1 pp3c16_6080v3.1 pp3c14_13600v3.1 pp3c2_180v3.1 pp3c23_15150v3.1 pp3c19_13670v3.1 pp3c1_6260v3.1 pp3c20_15960v3.1 pp3c10_15840v3.1 pp3c14_18150v3.1 pp3c11_24860v3.1
pp3c14_14410v3.1 pp3c13_15190v3.1 pp3c6_12950v3.1 pp3c19_14118v3.1 pp3c7_19750v3.1 pp3c26_860v3.1 pp3c14_17100v3.1 pp3c13_21820v3.1 pp3c9_25590v3.1 pp3c2_90v3.1 pp3c10_19910v3.1 pp3c3_9680v3.1 pp3c20_15850v3.1 pp3c4_13320v3.1 pp3c9_8270v3.1 pp3c11_11500v3.1 pp3c2_10350v3.1 pp3c5_8420v3.1 pp3c5_8160v3.1 pp3c18_20820v3.1 pp3c13_2820v3.1 pp3c2_30340v3.1 pp3c6_11870v3.1 pp3c12_5860v3.1 pp3c4_4230v3.1
pp3c26_8100v3.1 pp3c6_20100v3.1 pp3c14_6772v3.1 pp3c6_6060v3.1 pp3c27_6820v3.1 pp3c3_26430v3.1 pp3c25_10760v3.1 pp3c2_18520v3.1 pp3c7_25750v3.1 pp3c16_11740v3.1 pp3c6_8960v3.1 pp3c16_19530v3.1 pp3c17_8727v3.1 pp3c26_6250v3.1 pp3c11_9040v3.1 pp3c17_9060v3.1 pp3c6_23040v3.1 pp3c2_1120v3.1 pp3c26_1050v3.1 pp3c10_2812v3.1 pp3c4_11670v3.1 pp3c6_26620v3.1 pp3c19_19570v3.1 pp3c13_990v3.1 pp3c8_6120v3.1
pp3c23_18010v3.1 pp3c1_34504v3.1 pp3c1_28510v3.1 pp3c1_24640v3.1 pp3c10_15760v3.1 pp3c13_2920v3.1 pp3c9_18180v3.1 pp3c3_12560v3.1 pp3c3_35290v3.1 pp3c22_4140v3.1 pp3c16_21480v3.1 pp3c10_21660v3.1 pp3c16_12990v3.1 pp3c4_20230v3.1 pp3c5_15380v3.1 pp3c2_17750v3.1 pp3c26_12800v3.1 pp3c19_16570v3.1 pp3c6_5920v3.1 pp3c13_1230v3.1 pp3c14_1111v3.1 pp3c21_17700v3.1 pp3s30_700v3.1 pp3c13_1250v3.1 pp3c4_29120v3.1
pp3c19_14120v3.1 pp3c2_181v3.1 pp3c7_14800v3.1 pp3c5_15320v3.1 pp3c9_4100v3.1 pp3c17_3060v3.1 pp3c18_9170v3.1 pp3c14_6750v3.1 pp3c14_2970v3.1 pp3c15_21430v3.1 pp3c5_15800v3.1 pp3c8_16280v3.1 pp3c2_7620v3.1 pp3c6_5620v3.1 pp3c7_21110v3.1 pp3c17_14330v3.1 pp3c10_4890v3.1 pp3c1_25280v3.1 pp3c16_2410v3.1 pp3c5_16200v3.1 pp3c9_9314v3.1 pp3c26_950v3.1 pp3c4_140v3.1 pp3c14_15170v3.1 pp3c18_12630v3.1
pp3c2_30835v3.1 pp3c22_1220v3.1 pp3c22_19230v3.1 pp3c15_19160v3.1 pp3c3_17000v3.1 pp3c17_21740v3.1 pp3c12_18470v3.1 pp3c2_18570v3.1 pp3c2_36460v3.1 pp3c17_8770v3.1 pp3c13_21810v3.1 pp3c7_3140v3.1 pp3c6_7380v3.1 pp3c15_1540v3.1 pp3c7_21890v3.1 pp3c5_9400v3.1 pp3c25_4050v3.1 pp3c23_5190v3.1 pp3c20_6140v3.1 pp3c2_730v3.1 pp3c4_2350v3.1 pp3c13_19360v3.1 pp3c10_19150v3.1 pp3c17_21730v3.1 pp3c18_4530v3.1
pp3c20_21220v3.1 pp3s34_610v3.1 pp3c1_26960v3.1 pp3c12_5800v3.1 pp3c24_8200v3.1 pp3c1_22560v3.1 pp3c22_2140v3.1 pp3c1_2420v3.1 pp3c22_7480v3.1 pp3c24_14200v3.1 pp3c24_13310v3.1 pp3c9_4000v3.1 pp3c13_21290v3.1 pp3c11_3290v3.1 pp3c22_13430v3.1 pp3c11_13350v3.1 pp3c4_17390v3.1 pp3c14_10060v3.1 pp3c13_1691v3.1 pp3c21_11990v3.1 pp3c14_8120v3.1 pp3c10_1880v3.1 pp3c21_9420v3.1 pp3c7_18140v3.1 pp3c6_490v3.1
pp3c19_9880v3.1 pp3c13_960v3.1 pp3c23_12330v3.1 pp3c5_18060v3.1 pp3c22_10300v3.1 pp3c17_9980v3.1 pp3c14_23270v3.1 pp3c8_18340v3.1 pp3c16_23380v3.1 pp3c1_9320v3.1 pp3c21_16810v3.1 pp3c1_9180v3.1 pp3c1_7040v3.1 pp3c21_60v3.1 pp3c12_3820v3.1 pp3c25_4070v3.1 pp3c13_20480v3.1 pp3c11_6890v3.1 pp3c13_7450v3.1 pp3c14_22310v3.1 pp3c1_36030v3.1 pp3c1_27910v3.1 pp3c8_19540v3.1 pp3c14_400v3.1 pp3c13_2960v3.1
pp3c4_29300v3.1 pp3c9_7620v3.1 pp3c7_4430v3.1 pp3c27_4590v3.1 pp3c15_2330v3.1 pp3c16_6190v3.1 pp3c13_2510v3.1 pp3c19_4760v3.1 pp3c4_21040v3.1 pp3c3_29160v3.1 pp3c26_13710v3.1 pp3c4_2450v3.1 pp3c6_10100v3.1 pp3c11_6880v3.1 pp3c15_6350v3.1 pp3c15_6880v3.1 pp3c16_2424v3.1 pp3c18_1570v3.1 pp3c6_480v3.1 pp3c22_10660v3.1 pp3c11_17560v3.1 pp3c7_21870v3.1 pp3c25_6990v3.1 pp3c3_9730v3.1 pp3c12_7590v3.1
pp3c11_15280v3.1 pp3c1_21630v3.1 pp3c2_11900v3.1 pp3c14_10780v3.1 pp3c13_1240v3.1 pp3c1_32030v3.1 pp3c13_6640v3.1 pp3c12_21260v3.1 pp3c9_3880v3.1 pp3c2_1380v3.1 pp3c13_6220v3.1 pp3c16_17510v3.1 pp3c25_7050v3.1 pp3c16_22890v3.1 pp3c13_11910v3.1 pp3c16_23160v3.1 pp3c15_17640v3.1 pp3c7_26460v3.1 pp3c18_9180v3.1 pp3c19_13790v3.1 pp3c4_32350v3.1 pp3c14_4790v3.1 pp3c7_14030v3.1 pp3c13_19350v3.1 pp3c19_974v3.1
pp3c16_16080v3.1 pp3c7_2000v3.1 pp3c16_12220v3.1 pp3c14_6980v3.1 pp3c23_12370v3.1 pp3c3_1700v3.1 pp3c16_20960v3.1 pp3c8_22390v3.1 pp3c15_16810v3.1 pp3c26_6160v3.1 pp3c14_20550v3.1 pp3c11_24020v3.1 pp3c3_37040v3.1 pp3c10_19120v3.1 pp3c24_20760v3.1 pp3c2_14510v3.1 pp3c12_22990v3.1 pp3c9_18300v3.1 pp3c2_2620v3.1 pp3c22_5840v3.1 pp3c18_2410v3.1 pp3c6_21360v3.1 pp3c16_9070v3.1 pp3c7_7230v3.1 pp3c2_30830v3.1
pp3c5_6960v3.1 pp3c17_22790v3.1 pp3c4_1620v3.1 pp3c20_22840v3.1 pp3c10_10730v3.1 pp3c6_600v3.1 pp3c4_7800v3.1 pp3c2_29140v3.1 pp3c19_11790v3.1 pp3c10_20260v3.1 pp3c25_10250v3.1 pp3c12_11940v3.1 pp3c2_12940v3.1 pp3c1_35460v3.1 pp3c15_17700v3.1 pp3c14_12370v3.1 pp3s58_210v3.1 pp3c15_25040v3.1 pp3c21_7390v3.1 pp3c27_3130v3.1 pp3c7_21990v3.1 pp3c6_520v3.1 pp3c21_6250v3.1 pp3c20_12310v3.1 pp3c1_9910v3.1
pp3c19_9160v3.1 pp3c13_8320v3.1 pp3c2_12320v3.1 pp3c11_6700v3.1 pp3c22_6760v3.1

Enzyme classification > EC_3 hydrolases (171):
pp3c10_15740v3.1, pp3c10_2720v3.1, pp3c10_3590v3.1, pp3c10_3850v3.1, pp3c10_5480v3.1, pp3c10_8530v3.1, pp3c10_8860v3.1, pp3c11_10100v3.1, pp3c11_1350v3.1, pp3c11_24210v3.1, pp3c11_25840v3.1, pp3c11_4120v3.1, pp3c11_5330v3.1, pp3c11_6670v3.1, pp3c11_8660v3.1, pp3c12_13470v3.1, pp3c12_18890v3.1, pp3c12_21080v3.1, pp3c13_11140v3.1, pp3c13_22290v3.1, pp3c14_12120v3.1, pp3c14_22930v3.1, pp3c14_22932v3.1, pp3c14_24850v3.1, pp3c14_25790v3.1,
pp3c14_5200v3.1, pp3c14_7190v3.1, pp3c15_10050v3.1, pp3c15_10910v3.1, pp3c15_10930v3.1, pp3c15_12820v3.1, pp3c15_15080v3.1, pp3c15_15300v3.1, pp3c15_18090v3.1, pp3c15_7520v3.1, pp3c16_1070v3.1, pp3c16_15860v3.1, pp3c16_16680v3.1, pp3c16_19640v3.1, pp3c16_2470v3.1, pp3c16_7320v3.1, pp3c16_8940v3.1, pp3c16_9310v3.1, pp3c17_13760v3.1, pp3c17_14470v3.1, pp3c17_16770v3.1, pp3c17_5130v3.1, pp3c17_5150v3.1, pp3c17_7990v3.1, pp3c18_11020v3.1,
pp3c18_13490v3.1, pp3c18_13930v3.1, pp3c18_15390v3.1, pp3c18_2210v3.1, pp3c18_4750v3.1, pp3c18_4950v3.1, pp3c19_14240v3.1, pp3c19_19220v3.1, pp3c19_3460v3.1, pp3c1_10050v3.1, pp3c1_1270v3.1, pp3c1_15090v3.1, pp3c1_15300v3.1, pp3c1_23380v3.1, pp3c1_31610v3.1, pp3c1_40870v3.1, pp3c1_430v3.1, pp3c20_1220v3.1, pp3c20_14190v3.1, pp3c20_17110v3.1, pp3c20_20350v3.1, pp3c20_5390v3.1, pp3c20_7860v3.1, pp3c20_890v3.1, pp3c20_9730v3.1,
pp3c21_17800v3.1, pp3c21_6460v3.1, pp3c21_8340v3.1, pp3c21_9220v3.1, pp3c21_9650v3.1, pp3c21_9651v3.1, pp3c22_13400v3.1, pp3c22_22950v3.1, pp3c22_2470v3.1, pp3c22_7020v3.1, pp3c23_11710v3.1, pp3c23_13240v3.1, pp3c23_18990v3.1, pp3c23_3890v3.1, pp3c23_6810v3.1, pp3c23_7200v3.1, pp3c23_9280v3.1, pp3c24_11070v3.1, pp3c24_11600v3.1, pp3c24_19980v3.1, pp3c24_2470v3.1, pp3c24_590v3.1, pp3c25_15030v3.1, pp3c25_2010v3.1, pp3c26_7190v3.1,
pp3c26_8580v3.1, pp3c26_9710v3.1, pp3c27_1960v3.1, pp3c27_3290v3.1, pp3c27_550v3.1, pp3c27_8590v3.1, pp3c2_14350v3.1, pp3c2_17660v3.1, pp3c2_18590v3.1, pp3c2_18930v3.1, pp3c2_21270v3.1, pp3c2_21980v3.1, pp3c2_22310v3.1, pp3c2_27510v3.1, pp3c2_2790v3.1, pp3c2_2910v3.1, pp3c2_30720v3.1, pp3c2_36990v3.1, pp3c2_9260v3.1, pp3c3_13210v3.1, pp3c3_18870v3.1, pp3c3_2090v3.1, pp3c3_24780v3.1, pp3c3_27720v3.1, pp3c3_30260v3.1,
pp3c3_37990v3.1, pp3c3_5050v3.1, pp3c3_9200v3.1, pp3c4_11830v3.1, pp3c4_24030v3.1, pp3c4_24360v3.1, pp3c4_3210v3.1, pp3c4_8560v3.1, pp3c4_9820v3.1, pp3c5_15390v3.1, pp3c5_16250v3.1, pp3c5_17830v3.1, pp3c5_20650v3.1, pp3c5_27410v3.1, pp3c5_4390v3.1, pp3c5_4460v3.1, pp3c5_7460v3.1, pp3c5_8616v3.1, pp3c6_14950v3.1, pp3c6_17670v3.1, pp3c6_20630v3.1, pp3c6_240v3.1, pp3c6_2440v3.1, pp3c6_26340v3.1, pp3c6_4050v3.1,
pp3c6_7160v3.1, pp3c6_8800v3.1, pp3c7_20610v3.1, pp3c7_23150v3.1, pp3c7_25140v3.1, pp3c7_6440v3.1, pp3c8_16670v3.1, pp3c8_17060v3.1, pp3c8_940v3.1, pp3c9_20050v3.1, pp3c9_22140v3.1, pp3c9_23640v3.1, pp3c9_23650v3.1, pp3c9_24850v3.1, pp3c9_26160v3.1, pp3c9_9350v3.1, pp3s155_60v3.1, pp3s169_60v3.1, pp3s30_709v3.1, pp3s32_540v3.1, pp3s46_80v3.1

Enzyme classification > EC_4 lyases (30):
pp3c10_17120v3.1, pp3c11_12280v3.1, pp3c12_22120v3.1, pp3c13_21460v3.1, pp3c14_13140v3.1, pp3c16_11140v3.1, pp3c18_5430v3.1, pp3c1_12890v3.1, pp3c1_1870v3.1, pp3c20_5710v3.1, pp3c21_10860v3.1, pp3c22_17540v3.1, pp3c23_19060v3.1, pp3c23_4450v3.1, pp3c25_9350v3.1, pp3c26_14610v3.1, pp3c26_530v3.1, pp3c27_1830v3.1, pp3c2_21230v3.1, pp3c3_26910v3.1, pp3c3_29790v3.1, pp3c3_3140v3.1, pp3c3_3160v3.1, pp3c5_13330v3.1, pp3c6_24490v3.1,
pp3c7_16600v3.1, pp3c7_16660v3.1, pp3c8_1960v3.1, pp3s32_287v3.1, pp3s34_300v3.1

Enzyme classification > EC_5 isomerases (17):
pp3c1_400v3.1 pp3c14_1150v3.1 pp3c18_14780v3.1 pp3c17_2760v3.1 pp3c2_8330v3.1 pp3c12_15500v3.1 pp3c16_25910v3.1 pp3c24_20190v3.1 pp3c19_7350v3.1 pp3c12_19570v3.1 pp3c25_670v3.1 pp3c10_15340v3.1 pp3c6_6020v3.1 pp3s30_31v3.1 pp3c17_2761v3.1 pp3c3_440v3.1 pp3c22_14990v3.1

Enzyme classification > EC_6 ligases (13):
- pp3c12_20700v3.1
- pp3c20_22420v3.1
- pp3c20_22820v3.1
- pp3c3_22420v3.1
- pp3c5_20840v3.1
- pp3c5_9890v3.1
- pp3c6_11410v3.1
- pp3c7_21370v3.1
- pp3c8_7820v3.1
- pp3s169_130v3.1
- pp3s169_150v3.1
- pp3s30_1050v3.1
- pp3s32_370v3.1
